# Lipid metabolism > glycerolipid metabolism > phosphatidylserine biosynthesis > base-exchange pathway > base-exchange-type phosphatidylserine synthase

Organism: Chenopodium quinoa
Source: MapMan bin assignment (MapMan store resource 546)

Genes assigned to this bin (2):
- aur62002771-ra
- aur62037259-ra

Identifier: 5.2.6.1.1
Parent bin: Lipid metabolism > glycerolipid metabolism > phosphatidylserine biosynthesis > base-exchange pathway
